Menaquinone biosynthesis in Oecophyllibacter saccharovorans

Class: Quinol/quinone metabolism. Proteins placed by automatic annotation (unreviewed entries).

Sub-pathway: menaquinol from 1,4-dihydroxy-2-naphthoate
Step 2 of 2: demethylmenaquinone methyltransferase (EC 2.1.1.163); 2-methoxy-6-polyprenyl-1,4-benzoquinol methylase (EC 2.1.1.201). Genes: ubiE (E3202_01400, A0A506UQT8)
  a 2-demethylmenaquinol + S-adenosyl-L-methionine = a menaquinol + S-adenosyl-L-homocysteine + H(+) [RHEA:42640]
  a 2-methoxy-6-(all-trans-polyprenyl)benzene-1,4-diol + S-adenosyl-L-methionine = a 5-methoxy-2-methyl-3-(all-trans-polyprenyl)benzene-1,4-diol + S-adenosyl-L-homocysteine + H(+) [RHEA:28286]
